Organism: Brassica napus
Source: PlantRegMap
Method: promoter motif matches that lie in conserved elements or pass the FunTFBS conservation filter

Targets with a functional binding site (FunTFBS) (68):
BnaA01g12310D, BnaA01g28260D, BnaA03g19320D, BnaA03g19690D, BnaA04g00360D, BnaA04g00370D, BnaA04g04090D, BnaA04g24250D, BnaA05g15850D, BnaA05g15860D, BnaA05g34860D, BnaA06g20460D, BnaA06g28400D, BnaA06g31020D, BnaA07g16410D, BnaA07g16960D, BnaA07g26620D, BnaA07g30400D, BnaA08g09120D, BnaA08g11840D, BnaA08g21560D, BnaA09g36050D, BnaA09g51590D, BnaA09g51600D, BnaA09g53820D,
BnaA10g11090D, BnaA10g20060D, BnaA10g25550D, BnaA10g25560D, BnaAnng04910D, BnaC01g04860D, BNAC01G18310D, BnaC01g20450D, BnaC01g21450D, BnaC01g28000D, BnaC02g10000D, BnaC02g20490D, BnaC02g39010D, BnaC03g08190D, BnaC03g23130D, BnaC03g23580D, BnaC03g62810D, BnaC04g01950D, BnaC04g10080D, BnaC04g17640D, BnaC04g21190D, BnaC04g21200D, BnaC04g24860D, BnaC04g48040D, BnaC05g40330D,
BnaC06g17370D, BnaC06g24480D, BnaC06g28790D, BnaC07g13260D, BnaC07g29260D, BnaC07g32280D, BnaC07g40200D, BnaC08g34680D, BnaC08g49430D, BnaC09g43860D, BnaCnng01560D, BnaCnng01570D, BnaCnng11720D, BnaCnng20380D, BnaCnng38550D, BnaCnng44120D, BnaCnng45820D, BnaCnng77380D

Regulon: BnaC06g29350D targets
